Galactose metabolism in Helicobacter japonicus

Class: Carbohydrate metabolism. Proteins placed by automatic annotation (unreviewed entries).

Member: UDP-glucose 4-epimerase (EC 5.1.3.2). Genes: galE (LS65_006980, A0A4U8TM09)
  UDP-alpha-D-glucose = UDP-alpha-D-galactose [RHEA:22168]
